# Plant reproduction > gametogenesis > female gametophyt > germ cell differentiation factor (RKD)

Organism: Solanum lycopersicum
Source: MapMan bin assignment (MapMan store resource 539)

Genes assigned to this bin (3):
- LOC104645236 (protein RKD1-like)
- LOC101253567 (protein RKD3)
- Solyc03g116010

Identifier: 28.2.3.1
Parent bin: Plant reproduction > gametogenesis > female gametophyt
